Organism: Natrinema salaciae. Proteins placed by automatic annotation (unreviewed entries).

Sub-pathway: CTP from cytidine
Step 1 of 3: uridine/cytidine kinase (EC 2.7.1.48). Genes: SAMN04489841_2982 (A0A1H9LIL4)
  cytidine + ATP = CMP + ADP + H(+) [RHEA:24674]
  uridine + ATP = UMP + ADP + H(+) [RHEA:16825]

Pathway: CTP biosynthesis via salvage pathway (pyrimidine metabolism) in Natrinema salaciae.
